Prostaglandin biosynthesis in Sinosuthora webbiana

Class: Lipid metabolism. Proteins placed by automatic annotation (unreviewed entries).

Member: prostaglandin-E synthase (EC 5.3.99.3). Genes: Ptges2 (SINWEB_R00516, A0A7K4TZI0)
  prostaglandin H2 = prostaglandin E2 [RHEA:12893]
  prostaglandin H2 = (12S)-hydroxy-(5Z,8E,10E)-heptadecatrienoate + malonaldehyde [RHEA:48644]
Member. Genes: Ptgs1 (SINWEB_R10078, A0A7K4U066)
  (9Z,12Z)-octadecadienoate + AH2 + O2 = (9R)-hydroxy-(10E,12Z)-octadecadienoate + A + H2O [RHEA:75447]
  (9Z,12Z)-octadecadienoate + AH2 + O2 = (9S)-hydroxy-(10E,12Z)-octadecadienoate + A + H2O [RHEA:75459]
  (9Z,12Z)-octadecadienoate + AH2 + O2 = (13S)-hydroxy-(9Z,11E)-octadecadienoate + A + H2O [RHEA:75451]
  (9Z,12Z)-octadecadienoate + AH2 + O2 = (13R)-hydroxy-(9Z,11E)-octadecadienoate + A + H2O [RHEA:75455]
